Caspase-6 (CASP6, UniProt Q3T0P5)

Organism: Bos taurus
EC: 3.4.22.59

Function
Involved in the activation cascade of caspases responsible for apoptosis execution. Cleaves poly(ADP-ribose) polymerase in vitro, as well as lamins. Overexpression promotes programmed cell death (By similarity).

Regulation
Caspase-3 activates (+) Caspase-6
Caspase-6 activates (+) Lamin A, Lamin b1, Lamin b2 complex